# Cell cycle organisation > DNA replication > elongation > DNA-tracking platform

Organism: Solanum lycopersicum
Source: MapMan bin assignment (PLAZA 5.0)

Cell cycle organisation > DNA replication > elongation > DNA-tracking platform > sliding clamp protein (PCNA) (1):
- pcna (proliferating cell nuclear antigen)

Cell cycle organisation > DNA replication > elongation > DNA-tracking platform > PCNA sliding clamp loader complex (6):
- LOC101249468 (replication factor C subunit 1)
- LOC101253010 (replication factor C subunit 3)
- LOC101264020 (replication factor C subunit 3)
- LOC101267918 (replication factor C subunit 2)
- LOC101268826 (replication factor C subunit 2)
- Solyc01g020220.3

Identifier: 13.2.3.4
Parent bin: Cell cycle organisation > DNA replication > elongation
Child terms with annotated genes: Cell cycle organisation > DNA replication > elongation > DNA-tracking platform > sliding clamp protein (PCNA) (1); Cell cycle organisation > DNA replication > elongation > DNA-tracking platform > PCNA sliding clamp loader complex (6)
